3-deoxy-D-manno-octulosonate biosynthesis in Pseudoflavonifractor capillosus ATCC 29799

Class: Carbohydrate biosynthesis. Proteins placed by automatic annotation (unreviewed entries).

Sub-pathway: 3-deoxy-D-manno-octulosonate from D-ribulose 5-phosphate
Step 2 of 3: 3-deoxy-8-phosphooctulonate synthase (EC 2.5.1.55). Genes: kdsA (BACCAP_01596, A6NTR7)
  D-arabinose 5-phosphate + phosphoenolpyruvate + H2O = 3-deoxy-alpha-D-manno-2-octulosonate-8-phosphate + phosphate [RHEA:14053]
